Folate biosynthesis in Nitrospirillum amazonense CBAmc

Genome GCF_000730165.1 (Alphaproteobacteria); 5 of 9 orthologous groups present.

- FolE, GTP cyclohydrolase I (COG0302; EC 3.5.4.16): Y958_RS12705 (WP_186291326.1, 211 aa), Y958_RS14720 (WP_088872826.1, 195 aa)
  GTP + H2O = 7,8-dihydroneopterin 3'-triphosphate + formate + H(+)
- FolB, Dihydroneopterin aldolase (COG1539; EC 4.1.2.25): Y958_RS11145 (WP_088872032.1, 151 aa), Y958_RS28905 (WP_088875389.1, 121 aa)
  7,8-dihydroneopterin = 6-hydroxymethyl-7,8-dihydropterin + glycolaldehyde
- FolK, 7,8-dihydro-6-hydroxymethylpterin-pyrophosphokinase (COG0801; EC 2.7.6.3): Y958_RS06975 (WP_186291100.1, 163 aa)
  6-hydroxymethyl-7,8-dihydropterin + ATP = (7,8-dihydropterin-6-yl)methyl diphosphate + AMP + H(+)
- FolP, Dihydropteroate synthase (COG0294; EC 2.5.1.15): Y958_RS09465 (WP_088871790.1, 371 aa)
  (7,8-dihydropterin-6-yl)methyl diphosphate + 4-aminobenzoate = 7,8-dihydropteroate + diphosphate
- FolA, Dihydrofolate reductase (COG0262; EC 1.5.1.3): Y958_RS10385 (WP_088871918.1, 177 aa)
  (6S)-5,6,7,8-tetrahydrofolate + NADP(+) = 7,8-dihydrofolate + NADPH + H(+)
Not found in this genome: FolE2 (COG1469), NIF3 (COG0327), PhoA (COG1785), FolC (COG0285)
